One subsystem of EMBL GEMs Acetobacter pasteurianus subsp ascendens LMG 1590, a genome-scale metabolic model of Acetobacter pasteurianus subsp ascendens LMG 1590: 127 reactions and 102 genes.
The model file names no subsystems; reactions are grouped by the subsystem or pathway that their identifiers have in BiGG, VMH, KEGG or MetaCyc, so a group may be only a fragment of its pathway.

reaction | equation | compartment | EC | gene rule | PMID
4-amino-4-deoxychorismate synthase | Chorismate + L-Glutamine => 4-amino-4-deoxychorismate + L-Glutamate | cytosol | 2.6.1.85 | WP_070323029.1 and WP_070323444.1 | -
4-aminobenzoate synthase | 4-amino-4-deoxychorismate => 4-Aminobenzoate + H+ + Pyruvate | cytosol | 4.1.3.38 | WP_082246740.1 | -
Dihydropteroate synthase | 4-Aminobenzoate + 6-hydroxymethyl-dihydropterin pyrophosphate => Dihydropteroate + Diphosphate | cytosol | 2.5.1.15 | WP_070324265.1 | -
Dihydrofolate synthase | ATP + Dihydropteroate + L-Glutamate => ADP + 7,8-Dihydrofolate + H+ + Phosphate | cytosol | 6.3.2.17 | WP_070323893.1 or WP_070324265.1 | -
Dihydrofolate reductase | 7,8-Dihydrofolate + H+ + NADPH <=> NADP+ + 5,6,7,8-Tetrahydrofolate | cytosol | 1.5.1.3 | - | -
1-deoxy-D-xylulose 5-phosphate synthase | Glyceraldehyde 3-phosphate + H+ + Pyruvate => CO2 + 1-deoxy-D-xylulose 5-phosphate | cytosol | 2.2.1.7 | - | -
1-deoxy-D-xylulose reductoisomerase | 1-deoxy-D-xylulose 5-phosphate + H+ + NADPH => 2-C-methyl-D-erythritol 4-phosphate + NADP+ | cytosol | 1.1.1.267 | WP_070322713.1 | -
2-C-methyl-D-erythritol 4-phosphate cytidylyltransferase | 2-C-methyl-D-erythritol 4-phosphate + CTP + H+ => 4-(cytidine 5'-diphospho)-2-C-methyl-D-erythritol + Diphosphate | cytosol | 2.7.7.60 | - | -
4-(cytidine 5'-diphospho)-2-C-methyl-D-erythritol kinase | 4-(cytidine 5'-diphospho)-2-C-methyl-D-erythritol + ATP => 2-phospho-4-(cytidine 5'-diphospho)-2-C-methyl-D-erythritol + ADP + H+ | cytosol | 2.7.1.148 | WP_070323685.1 | -
2-C-methyl-D-erythritol 2,4-cyclodiphosphate synthase | 2-phospho-4-(cytidine 5'-diphospho)-2-C-methyl-D-erythritol => 2-C-methyl-D-erythritol 2,4-cyclodiphosphate + CMP | cytosol | 4.6.1.12 | FCN51_RS23400 | -
2C-methyl-D-erythritol 2,4 cyclodiphosphate dehydratase | 2-C-methyl-D-erythritol 2,4-cyclodiphosphate + NADH => 1-hydroxy-2-methyl-2-(E)-butenyl 4-diphosphate + H2O + NAD+ | cytosol | - | WP_019090216.1 or WP_070324005.1 | -
1-hydroxy-2-methyl-2-(E)-butenyl 4-diphosphate reductase (dmpp) | H+ + 1-hydroxy-2-methyl-2-(E)-butenyl 4-diphosphate + NADH => Dimethylallyl diphosphate + H2O + NAD+ | cytosol | 1.17.1.2 | WP_070323968.1 or WP_070324221.1 | -
Dimethylallyltranstransferase | Dimethylallyl diphosphate + Isopentenyl diphosphate => Geranyl diphosphate + Diphosphate | cytosol | 2.5.1.1 | WP_019088452.1 or WP_070322937.1 | -
Geranyltranstransferase | Geranyl diphosphate + Isopentenyl diphosphate => Farnesyl diphosphate + Diphosphate | cytosol | 2.5.1.10 | WP_019088452.1 or WP_070322937.1 or WP_070323861.1 | -
Heme O synthase | Farnesyl diphosphate + H2O + Protoheme => Heme O + Diphosphate | cytosol | 2.5.1.- | WP_070323304.1 | -
Octaprenyl pyrophosphate synthase | Farnesyl diphosphate + 5 Isopentenyl diphosphate => All-trans-Octaprenyl diphosphate + 5 Diphosphate | cytosol | 2.5.1.90 | WP_070322937.1 | -
1,4-dihydroxy-2-naphthoate octaprenyltransferase | 1,4-Dihydroxy-2-naphthoate + All-trans-Octaprenyl diphosphate => 2-Demethylmenaquinone 8 + CO2 + H+ + Diphosphate | cytosol | - | - | -
S-adenosylmethione:2-demethylmenaquinone methyltransferase | 2-Demethylmenaquinone 8 + S-Adenosyl-L-methionine => S-Adenosyl-L-homocysteine + H+ + Menaquinone 8 | cytosol | - | WP_070323036.1 | -
Undecaprenyl diphosphate synthase | Farnesyl diphosphate + 8 Isopentenyl diphosphate => 8 Diphosphate + Undecaprenyl diphosphate | cytosol | 2.5.1, 2.5.1.31, 2.5.1. | WP_019089801.1 | -
1-hydroxy-2-methyl-2-(E)-butenyl 4-diphosphate reductase (ipdp) | H+ + 1-hydroxy-2-methyl-2-(E)-butenyl 4-diphosphate + NADH => H2O + Isopentenyl diphosphate + NAD+ | cytosol | 1.17.1.2 | WP_070323968.1 or WP_070324221.1 | -
Pyridoxine 5'-phosphate synthase | 1-deoxy-D-xylulose 5-phosphate + NAD+ + O-Phospho-4-hydroxy-L-threonine => CO2 + H+ + 2 H2O + NADH + Pyridoxine 5'-phosphate + Phosphate | cytosol | - | WP_070323584.1 and WP_070323585.1 | -
Pyridoxine 5'-phosphate oxidase | O2 + Pyridoxine 5'-phosphate => Hydrogen peroxide + Pyridoxal 5'-phosphate | cytosol | 1.4.3.5 | WP_019088387.1 or WP_044583108.1 | -
D-alanine transaminase | D-Alanine + Pyridoxal 5'-phosphate => Pyridoxamine 5'-phosphate + Pyruvate | cytosol | - | WP_019089217.1 | -
Hypothetical enyme | H2O + Pyridoxamine 5'-phosphate => Phosphate + Pyridoxamine | cytosol | 3.1.3.74 | - | -
Pyridoxamine 5'-phosphate oxidase | H2O + O2 + Pyridoxamine 5'-phosphate => Hydrogen peroxide + Ammonium + Pyridoxal 5'-phosphate | cytosol | 1.4.3.5 | WP_019088387.1 or WP_044583108.1 | -
Alanine transaminase | L-Alanine + Pyridoxal 5'-phosphate => Pyridoxamine 5'-phosphate + Pyruvate | cytosol | - | WP_019089217.1 | -
Pyridoxal 5-phosphate phosphatase | H2O + Pyridoxal 5'-phosphate => Phosphate + Pyridoxal | cytosol | 3.1.3.74 | WP_019087881.1 | -
Pyridoxal kinase | ATP + Pyridoxal => ADP + H+ + Pyridoxal 5'-phosphate | cytosol | 2.7.1.35 | - | -
Pyridoxine 5-phosphate phosphatase | H2O + Pyridoxine 5'-phosphate => Phosphate + Pyridoxine | cytosol | 3.1.3.74 | WP_019087881.1 | -
Thiazole phosphate synthesis | ATP + L-Cysteine + 1-deoxy-D-xylulose 5-phosphate + L-Tyrosine => 4-Methyl-5-(2-phosphoethyl)-thiazole + L-Alanine + AMP + CO2 + H+ + H2O + Diphosphate + 4-Hydroxy-benzyl alcohol | cytosol | - | WP_019090189.1 or WP_070323044.1 | -
Thiamine-phosphate diphosphorylase | 2-Methyl-4-amino-5-hydroxymethylpyrimidine diphosphate + 4-Methyl-5-(2-phosphoethyl)-thiazole + H+ => Diphosphate + Thiamin monophosphate | cytosol | 2.5.1.3 | WP_070322959.1 | -
Thiamine-phosphate kinase | ATP + Thiamin monophosphate => ADP + Thiamine diphosphate | cytosol | 2.7.4.16 | WP_070323044.1 | -
Thiamin pyrophosphatase | H2O + Thiamine diphosphate => H+ + Phosphate + Thiamin monophosphate | cytosol | 3.6.1.15 | WP_070323339.1 | -
Gamma-glutamylcysteine synthetase | ATP + L-Cysteine + L-Glutamate => ADP + Gamma-L-Glutamyl-L-cysteine + H+ + Phosphate | cytosol | 6.3.2.2 | - | -
Glutathione synthetase | ATP + Gamma-L-Glutamyl-L-cysteine + Glycine => ADP + Reduced glutathione + H+ + Phosphate | cytosol | 6.3.2.3 | WP_070323307.1 | -
Formaldehyde glutathione ligase (spontaneous) | Formaldehyde + Reduced glutathione <=> Hydroxymethylglutathione | cytosol | 4.4.1.22 | none (spontaneous) | -
Formaldehyde dehydrogenase | Hydroxymethylglutathione + NAD+ <=> S-Formylglutathione + H+ + NADH | cytosol | 1.1.1, 1.1.1.284 | WP_070323054.1 | -
S-Formylglutathione hydralase | S-Formylglutathione + H2O => Formate + Reduced glutathione + H+ | cytosol | 3.1.2.12 | WP_070322913.1 | -
Glutathione oxidoreductase | Oxidized glutathione + H+ + NADPH <=> 2 Reduced glutathione + NADP+ | cytosol | 1.8.1.7 | WP_070323990.1 | -
Glutamyl-tRNA synthetase | ATP + L-Glutamate + TRNA (Glu) => AMP + L-Glutamyl-tRNA(Glu) + Diphosphate | cytosol | 6.1.1.24 | WP_070323424.1 or WP_070324142.1 | -
Glutamyl-tRNA reductase | L-Glutamyl-tRNA(Glu) + H+ + NADPH => L-Glutamate 1-semialdehyde + NADP+ + TRNA (Glu) | cytosol | 1.2.1.70 | - | -
Glutamate-1-semialdehyde aminotransferase | L-Glutamate 1-semialdehyde <=> 5-Amino-4-oxopentanoate | cytosol | 5.4.3.8 | - | -
Porphobilinogen synthase | 2 5-Amino-4-oxopentanoate => H+ + 2 H2O + Porphobilinogen | cytosol | 4.2.1.24 | WP_070323437.1 | -
Hydroxymethylbilane synthase | H2O + 4 Porphobilinogen => Hydroxymethylbilane + 4 Ammonium | cytosol | 4.3.1.8 | - | -
Uroporphyrinogen-III synthase | Hydroxymethylbilane => H2O + Uroporphyrinogen III | cytosol | 4.2.1.75 | - | -
Uroporphyrinogen methyltransferase | 2 S-Adenosyl-L-methionine + Uroporphyrinogen III => 2 S-Adenosyl-L-homocysteine + Dihydrosirohydrochlorin + H+ | cytosol | 2.1.1.107 | WP_070323596.1 | -
Sirohydrochlorin dehydrogenase (NAD) | Dihydrosirohydrochlorin + NAD+ => H+ + NADH + Sirohydrochlorin | cytosol | 1.3.1.76 | WP_070323596.1 | -
Sirohydrochlorin ferrochelatase | Fe2+ + Sirohydrochlorin => 3 H+ + Siroheme | cytosol | 4.99.1.4 | WP_070323596.1 | -
Uroporphyrinogen decarboxylase (uroporphyrinogen III) | 4 H+ + Uroporphyrinogen III => 4 CO2 + Coproporphyrinogen III | cytosol | 4.1.1.37 | WP_082246834.1 | -
Coproporphyrinogen oxidase (O2 required) | Coproporphyrinogen III + 2 H+ + O2 => 2 CO2 + 2 H2O + Protoporphyrinogen IX | cytosol | 1.3.3.3 | WP_070322592.1 or WP_070322799.1 | -
Protoporphyrinogen oxidase (aerobic) | 1.5 O2 + Protoporphyrinogen IX => 3 H2O + Protoporphyrin | cytosol | 1.3.3.4 | WP_070324268.1 | -
Ferrochelatase | Fe2+ + Protoporphyrin => 2 H+ + Protoheme | cytosol | 4.99.1.1 | WP_070324036.1 | -
Oxygen Independent coproporphyrinogen-III oxidase | 2 S-Adenosyl-L-methionine + Coproporphyrinogen III => 2 CO2 + 2 5'-Deoxyadenosine + 2 L-Methionine + Protoporphyrinogen IX | cytosol | 1.3.99.22 | WP_070322592.1 or WP_070324023.1 | -
5'-deoxyadenosine nuclosidase | 5'-Deoxyadenosine + H2O => 5'-deoxyribose + Adenine | cytosol | - | - | -
O-Phospho-4-hydroxy-L-threonine:2-oxoglutarate aminotransferase | L-Glutamate + 2-Oxo-3-hydroxy-4-phosphobutanoate <=> 2-Oxoglutarate + O-Phospho-4-hydroxy-L-threonine | cytosol | 2.6.1.52 | - | -
4-Hydroxy-L-threonine synthase | H2O + O-Phospho-4-hydroxy-L-threonine => 4-Hydroxy-L-threonine + Phosphate | cytosol | 4.2.3.1 | WP_070323303.1 | -
4-Hydroxy-L-threonine kinase | 4-Hydroxy-L-threonine + ATP => ADP + H+ + O-Phospho-4-hydroxy-L-threonine | cytosol | 2.7.1 | - | -
S-adenosylmethione:2-demthylmenaquinole methyltransferase (menaquinone 8) | 2-Demethylmenaquinol 8 + S-Adenosyl-L-methionine => S-Adenosyl-L-homocysteine + H+ + Menaquinol 8 | cytosol | 2.1.1.163 | WP_070323036.1 | -
4-amino-2-methyl-5-phosphomethylpyrimidine synthetase | 5-amino-1-(5-phospho-D-ribosyl)imidazole + H2O => 4-Amino-2-methyl-5-phosphomethylpyrimidine + 2 Formate + 4 H+ | cytosol | - | WP_070324044.1 | -
Phosphomethylpyrimidine kinase | 4-Amino-2-methyl-5-phosphomethylpyrimidine + ATP => 2-Methyl-4-amino-5-hydroxymethylpyrimidine diphosphate + ADP | cytosol | 2.7.4.7 | WP_070323098.1 | -
2-Methyl-4-amino-5-hydroxymethylpyrimidine diphosphatase | 2-Methyl-4-amino-5-hydroxymethylpyrimidine diphosphate + H2O => 4-Amino-2-methyl-5-phosphomethylpyrimidine + H+ + Phosphate | cytosol | - | WP_070323339.1 | -
4-amino-2-methyl-5-phosphomethylpyrimidine synthetase | 5-amino-1-(5-phospho-D-ribosyl)imidazole + H2O + NAD+ => 4-Amino-2-methyl-5-phosphomethylpyrimidine + 2 Formate + 3 H+ + NADH | cytosol | - | WP_070324044.1 | -
Aspartate 1-decarboxylase | L-Aspartate + H+ => Beta-Alanine + CO2 | cytosol | 4.1.1.15 | WP_070324158.1 | -
Pantothenate synthase | Beta-Alanine + ATP + (R)-Pantoate => AMP + H+ + (R)-Pantothenate + Diphosphate | cytosol | 6.3.2.1 | WP_070323446.1 | -
Pantothenate kinase | ATP + (R)-Pantothenate => D-4'-Phosphopantothenate + ADP + H+ | cytosol | 2.7.1.33 | WP_070323277.1 | -
Phosphopantothenate-cysteine ligase | D-4'-Phosphopantothenate + CTP + L-Cysteine => N-((R)-4-Phosphopantothenoyl)-L-cysteine + CMP + H+ + Diphosphate | cytosol | 6.3.2.5 | WP_070323037.1 | -
Phosphopantothenoylcysteine decarboxylase | N-((R)-4-Phosphopantothenoyl)-L-cysteine + H+ => CO2 + Pantetheine 4'-phosphate | cytosol | 4.1.1.36 | WP_070323037.1 | -
Pantetheine-phosphate adenylyltransferase | ATP + H+ + Pantetheine 4'-phosphate => Dephospho-CoA + Diphosphate | cytosol | 2.7.7.3 | WP_019088544.1 | -
Dephospho-CoA kinase | ATP + Dephospho-CoA => ADP + CoA + H+ | cytosol | 2.7.1.24 | WP_070322829.1 | -
L-aspartate oxidase | L-Aspartate + Ubiquinone-8 => H+ + Iminoaspartate + Ubiquinol-8 | cytosol | - | - | -
Quinolinate synthase | Dihydroxyacetone phosphate + Iminoaspartate => 2 H2O + Phosphate + Quinolinate | cytosol | 2.5.1.72 | WP_070323478.1 | -
Nicotinate-nucleotide diphosphorylase (carboxylating) | 2 H+ + 5-Phospho-alpha-D-ribose 1-diphosphate + Quinolinate => CO2 + Nicotinate D-ribonucleotide + Diphosphate | cytosol | 2.4.2.19 | WP_070323477.1 | -
Biotin synthase (ala-L producing) | L-Cysteine + Dethiobiotin => L-Alanine + Biotin + 2 H+ | cytosol | - | WP_070322990.1 | -
Biotin synthase | Dethiobiotin + 2 Sulfur <=> Biotin + Hydrogen sulfide | cytosol | 2.8.1.6 | - | -
Biotin synthase | S-Adenosyl-L-methionine + Dethiobiotin + Sulfur => Biotin + 5'-Deoxyadenosine + H+ + L-Methionine | cytosol | 2.8.1.6 | WP_070322990.1 | -
Cyclic pyranopterin monophosphate synthase | GTP + H2O => Cyclic pyranopterin monophosphate + Diphosphate | cytosol | 4.1.99.18 | WP_070322968.1 and WP_070323026.1 | -
Molybdopterin synthase | Cyclic pyranopterin monophosphate + Cu2+ + 2 MoaD Protein with thiocarboxylate => 5 H+ + 2 MoaD Protein with carboxylate + Molybdopterin | cytosol | - | WP_019090176.1 and WP_019090177.1 | -
Molybdopterin synthase sulfurylase | ATP + H+ + MoaD Protein with carboxylate => MoaD Protein with bound AMP + Diphosphate | cytosol | - | - | -
MoaD sulfuration (nadh, assumed) | IscS with bound sulfur + MoaD Protein with bound AMP + NADH => AMP + IscS sulfur acceptor protein + MoaD Protein with thiocarboxylate + NAD+ | cytosol | - | WP_019090176.1 and WP_070323890.1 | -
ISC Cysteine desulfuration | L-Cysteine + IscS sulfur acceptor protein => L-Alanine + IscS with bound sulfur | cytosol | - | WP_070323890.1 or WP_082246830.1 | -
Molybdopterin adenylyltransferase | ATP + H+ + Molybdopterin => Adenylated molybdopterin + Diphosphate | cytosol | 2.7.7.75 | WP_070323374.1 | -
Bis-molybdenum cofactor synthase | Molybdenum cofactor + Adenylated molybdopterin => AMP + Bis-molybdenum cofactor + Cu2+ | cytosol | - | WP_070323190.1 or WP_082246734.1 | -
Bis-molybdopterin guanine dinucleotide synthase (single GDP) | Bis-molybdenum cofactor + GTP + H+ => Bis-molybdopterin mono-guanine dinucleotide + Diphosphate | cytosol | - | WP_070324189.1 or (WP_070323189.1 and WP_070324189.1) | -
Bis-molybdopterin guanine dinucleotide synthase | Bis-molybdopterin mono-guanine dinucleotide + GTP + H+ => Bis-molybdopterin guanine dinucleotide + Diphosphate | cytosol | - | WP_070324189.1 or (WP_070323189.1 and WP_070324189.1) | -
Molybdenum cofactor synthase | 2 H+ + Molybdate + Adenylated molybdopterin => AMP + Cu2+ + H2O + Molybdenum cofactor | cytosol | - | WP_070323190.1 or WP_082246734.1 | -
3,4-Dihydroxy-2-butanone-4-phosphate synthase | D-Ribulose 5-phosphate => 3,4-dihydroxy-2-butanone 4-phosphate + Formate + H+ | cytosol | 4.1.99.12 | WP_026019235.1 | -
Riboflavin synthase | 4-(1-D-Ribitylamino)-5-aminouracil + 3,4-dihydroxy-2-butanone 4-phosphate => 6,7-Dimethyl-8-(1-D-ribityl)lumazine + 2 H2O + Phosphate | cytosol | 2.5.1.78 | WP_019088199.1 | -
Riboflavin synthase | 2 6,7-Dimethyl-8-(1-D-ribityl)lumazine => 4-(1-D-Ribitylamino)-5-aminouracil + Riboflavin | cytosol | 2.5.1.9 | WP_019088199.1 or WP_070323382.1 | -
Riboflavin kinase | ATP + Riboflavin => ADP + FMN + H+ | cytosol | 2.7.1.26 | WP_070324140.1 | -
FMN adenylyltransferase | ATP + FMN + H+ => FAD + Diphosphate | cytosol | 2.7.7.2 | WP_070324140.1 | -
FMN reductase | FMN + H+ + NADH => Reduced FMN + NAD+ | cytosol | 1.5.1.42 | WP_070323143.1 | -
1,4-dihydroxy-2-napthoyl-CoA synthase | H+ + O-Succinylbenzoyl-CoA => 1,4-dihydroxy-2-napthoyl-CoA + H2O | cytosol | - | - | -
1,4-dihydroxy-2-napthoyl-CoA thioesterase | 1,4-dihydroxy-2-napthoyl-CoA + H2O => CoA + 1,4-Dihydroxy-2-naphthoate + H+ | cytosol | - | WP_019089099.1 | -
Erythrose 4-phosphate dehydrogenase | D-Erythrose 4-phosphate + H2O + NAD+ <=> 4-Phospho-D-erythronate + 2 H+ + NADH | cytosol | 1.2.1.72 | WP_019089022.1 | -
Erythronate 4-phosphate (4per) dehydrogenase | 4-Phospho-D-erythronate + NAD+ <=> H+ + NADH + 2-Oxo-3-hydroxy-4-phosphobutanoate | cytosol | 1.1.1.290 | - | -
FAD reductase | FAD + H+ + NADH => FADH2 + NAD+ | cytosol | 1.5.1.45 | FCN51_RS21195 | -
GDP diphosphokinase | ATP + GDP => AMP + H+ + Guanosine 3',5'-bis(diphosphate) | cytosol | 2.7.6.5 | WP_070324126.1 | -
Guanosine-3',5'-bis(diphosphate) 3'-diphosphatase | H2O + Guanosine 3',5'-bis(diphosphate) => GDP + Diphosphate | cytosol | 3.1.7.2 | WP_070323792.1 or WP_070324126.1 | -
Glutathione hydralase (periplasmic) | Reduced glutathione + H2O => Cys-Gly + L-Glutamate | periplasm | 3.4.19, 3.4.19.13 | WP_070323824.1 or WP_070323957.1 | -
GTP cyclohydrolase I | GTP + H2O => 2-Amino-4-hydroxy-6-(erythro-1,2,3-trihydroxypropyl)dihydropteridine triphosphate + Formate + H+ | cytosol | 3.5.4.16 | WP_019088211.1 or WP_026019179.1 | -
Dihydroneopterin triphosphate pyrophosphatase | 2-Amino-4-hydroxy-6-(erythro-1,2,3-trihydroxypropyl)dihydropteridine triphosphate + H2O => Dihydroneopterin monophosphate + H+ + Diphosphate | cytosol | 3.6.1.67 | WP_070322892.1 or WP_070323047.1 or WP_070323369.1 or WP_070323931.1 | -
Dihydroneopterin monophosphate dephosphorylase | Dihydroneopterin monophosphate + H2O => Dihydroneopterin + Phosphate | cytosol | 3.6.1.- | WP_070322892.1 or WP_070323047.1 | -
Dihydroneopterin aldolase reversible | Dihydroneopterin <=> 6-hydroxymethyl dihydropterin + Glycolaldehyde | cytosol | 4.1.2.25 | WP_019089006.1 | -
6-hydroxymethyl-dihydropterin pyrophosphokinase | 6-hydroxymethyl dihydropterin + ATP => 6-hydroxymethyl-dihydropterin pyrophosphate + AMP + H+ | cytosol | 2.7.6.3 | WP_019089806.1 | -
GTP cyclohydrolase II (25drapp) | GTP + 3 H2O => 2,5-Diamino-6-(ribosylamino)-4-(3H)-pyrimidinone 5'-phosphate + Formate + 2 H+ + Diphosphate | cytosol | 3.5.4.25 | WP_026019235.1 | -
Diaminohydroxyphosphoribosylaminopryrimidine deaminase (25drapp) | 2,5-Diamino-6-(ribosylamino)-4-(3H)-pyrimidinone 5'-phosphate + H+ + H2O => 5-Amino-6-(5'-phosphoribosylamino)uracil + Ammonium | cytosol | 3.5.4.26 | WP_082246782.1 | -
5-amino-6-(5-phosphoribosylamino)uracil reductase | 5-Amino-6-(5'-phosphoribosylamino)uracil + H+ + NADPH => 5-Amino-6-(5'-phosphoribitylamino)uracil + NADP+ | cytosol | 1.1.1.193 | WP_082246782.1 | -
Pyrimidine phosphatase | 5-Amino-6-(5'-phosphoribitylamino)uracil + H2O => 4-(1-D-Ribitylamino)-5-aminouracil + Phosphate | cytosol | 3.1.3.- | - | -
GTP diphosphokinase | ATP + GTP => AMP + Guanosine 3'-diphosphate 5'-triphosphate + H+ | cytosol | 2.7.6.5 | WP_070324126.1 | -
Guanosine 3'-diphosphate 5'-triphosphate 3'-diphosphatase | Guanosine 3'-diphosphate 5'-triphosphate + H2O => GTP + Diphosphate | cytosol | 3.1.7.2 | WP_070323792.1 or WP_070324126.1 | -
Hydroxymethylpyrimidine kinase (ATP) | 4-Amino-5-hydroxymethyl-2-methylpyrimidine + ATP => 4-Amino-2-methyl-5-phosphomethylpyrimidine + ADP + H+ | cytosol | 2.7.1.49 | WP_070323098.1 | -
Lipoyl(octanoyl) transferase | H+ + Octanoyl-ACP (n-C8:0ACP) => Acyl carrier protein + Octanoate (protein bound) | cytosol | - | WP_070322966.1 | -
Lipoate synthase | [4Fe-4S] iron-sulfur cluster + 2 S-Adenosyl-L-methionine + H+ + NAD+ + Octanoate (protein bound) => [2Fe-2S] iron-sulfur cluster + 2 5'-Deoxyadenosine + 2 Fe2+ + Lipoate (protein bound) + 2 L-Methionine + NADH | cytosol | - | WP_070324170.1 | -
Biotin synthase | [2Fe-2S] iron-sulfur cluster + S-Adenosyl-L-methionine + Dethiobiotin => [2Fe-1S] desulfurated iron-sulfur cluster + Biotin + 5'-Deoxyadenosine + H+ + L-Methionine | cytosol | - | WP_070322990.1 | -
SUF [2Fe-2S] regeneration | [2Fe-1S] desulfurated iron-sulfur cluster + ATP + H2O + SufBCD scaffold complex + SufSE with bound sulfur => ADP + 5 H+ + Phosphate + SufBCD with bound [2Fe-2S] cluster + SufSE sulfur acceptor complex | cytosol | - | WP_003624093.1 and WP_070322918.1 and WP_070323292.1 and WP_070323293.1 and WP_070323294.1 | -
SUF [2Fe-2S] Synthesis II | ATP + FADH2 + 2 Fe2+ + H2O + SufBCD with bound [2Fe-2S] cluster + 2 SufSE with bound sulfur => ADP + FAD + 7 H+ + Phosphate + SufBCD with two bound [2Fe-2S] clusters + 2 SufSE sulfur acceptor complex | cytosol | - | - | -
SUF [4Fe-4S] Reduction | FADH2 + 2 H+ + SufBCD with two bound [2Fe-2S] clusters => FAD + SufBCD with bound [4Fe-4S] cluster | cytosol | - | WP_003624093.1 and WP_070323293.1 and WP_070323294.1 | -
SUF [4Fe-4S] Transfer | 4 H+ + SufBCD with bound [4Fe-4S] cluster => [4Fe-4S] iron-sulfur cluster + SufBCD scaffold complex | cytosol | - | WP_003624093.1 and WP_019087829.1 and WP_070323293.1 and WP_070323294.1 | -
SUF Cysteine desulfuration | L-Cysteine + SufSE sulfur acceptor complex => L-Alanine + SufSE with bound sulfur | cytosol | - | WP_070322918.1 and WP_070323292.1 | -
SUF [2Fe-2S] Transfer | 4 H+ + SufBCD with bound [2Fe-2S] cluster => [2Fe-2S] iron-sulfur cluster + SufBCD scaffold complex | cytosol | - | WP_003624093.1 and WP_019087829.1 and WP_070323293.1 and WP_070323294.1 | -
3-methyl-2-oxobutanoate hydroxymethyltransferase | 3-Methyl-2-oxobutanoate + H2O + 5,10-Methylenetetrahydrofolate => 2-Dehydropantoate + 5,6,7,8-Tetrahydrofolate | cytosol | 2.1.2.11 | WP_019089976.1 | -
2-dehydropantoate 2-reductase | 2-Dehydropantoate + H+ + NADPH => NADP+ + (R)-Pantoate | cytosol | 1.1.1.169 | WP_070323056.1 or WP_070324217.1 | -
NAD diphosphatase | H2O + NAD+ => AMP + 2 H+ + NMN | cytosol | 3.6.1.9 | WP_070323418.1 | -
Nicotinamide-nucleotide adenylyltransferase | ATP + H+ + NMN => NAD+ + Diphosphate | cytosol | 2.7.7.18 | WP_070323696.1 | -
NAD kinase | ATP + NAD+ => ADP + H+ + NADP+ | cytosol | 2.7.1.23 | WP_019089248.1 | -
NAD nucleosidase | H2O + NAD+ => ADPribose + H+ + Nicotinamide | cytosol | 3.5.1.- | - | -
Nicotinamidase | H2O + Nicotinamide => Nicotinate + Ammonium | cytosol | 3.5.1.19 | WP_070323425.1 or WP_070324110.1 | -

Subsystem: Cofactor and Prosthetic Group Biosynthesis